superpathway of thiamine diphosphate biosynthesis III (eukaryotes)

Organism: Thellungiella parvula
Source: TparvulaCyc enzyme list, placed on PMN pathways by enzyme name (computationally predicted pathway/genome database)

Steps:
[4-amino-2-methyl-5-diphosphomethylpyrimidine biosynthesis]
1. S-adenosyl-L-methionine + 5-amino-1-(5-phospho-β-D-ribosyl)imidazole => 4-amino-2-methyl-5-(phosphooxymethyl)pyrimidine + 5'-deoxyadenosine + L-methionine + formate + carbon monoxide + 3 H+ (EC 4.1.99.17; PYRIMSYN1-RXN)
   enzyme: phosphomethylpyrimidine synthase, encoded by TP4G12340
2. 4-amino-2-methyl-5-(phosphooxymethyl)pyrimidine + ATP => 4-amino-2-methyl-5-(diphosphooxymethyl)pyrimidine + ADP (EC 2.7.4.7; PYRIMSYN3-RXN)
   enzyme: phosphomethylpyrimidine kinase, encoded by TP1G20400
[thiazole biosynthesis III (eukaryotes)]
3. glycine + a [protein]-L-cysteine + NAD+ => 2-carboxylate-4-methyl-5-beta-(ethyl adenosine 5-diphosphate) thiazole + nicotinamide + a [protein]-2-aminoprop-2-enoate + 3 H2O + 2 H+ (EC 2.4.2.60; RXNQT-4300)
   enzyme: thiazole synthase (eucaryotic), encoded by TP6G16710
4. 2-carboxylate-4-methyl-5-beta-(ethyl adenosine 5-diphosphate) thiazole + H2O => AMP + 4-methyl-5-(2-phosphooxyethyl)thiazole + CO2 + H+ (RXNQT-4301)
   enzyme: 4-methyl-5-(2-phosphonooxyethyl)thiazole synthase, encoded by TP6G16710
[thiamine diphosphate biosynthesis IV (eukaryotes)]
5. 4-methyl-5-(2-phosphooxyethyl)thiazole + 4-amino-2-methyl-5-(diphosphooxymethyl)pyrimidine + H+ => thiamine phosphate + diphosphate (EC 2.5.1.3; THI-P-SYN-RXN)
   enzyme: thiamine phosphate synthase, encoded by TP1G18730, TP1G20400
6. thiamine phosphate + H2O => thiamine + phosphate (EC 3.1.3.100; RXNQT-4191)
   no enzyme is linked to this step in the database
7. thiamine + ATP => H+ + thiamine diphosphate + AMP (EC 2.7.6.2; THIAMIN-PYROPHOSPHOKINASE-RXN)
   enzyme: thiamine pyrophosphokinase, encoded by TP6G24950, TP1G01880

Genes (6): TP4G12340, TP1G20400, TP6G16710, TP1G18730, TP6G24950, TP1G01880

Identifier: THISYNARA-PWY
Synonyms: vitamin B1 biosynthesis IV (eukaryotes); thiamine diphosphate biosynthesis (plants)
Pathway class: Thiamine Biosynthesis
Sub-pathways: thiazole biosynthesis III (eukaryotes); thiamine diphosphate biosynthesis IV (eukaryotes); 4-amino-2-methyl-5-diphosphomethylpyrimidine biosynthesis
Evidence in the reference record: computational

Summary (from the reference record of this pathway):
General Background Thiamine diphosphate, also known as vitamin B1, is known to play a fundamental role in energy metabolism. It is an essential cofactor for a variety of enzymes such as transketolase, pyruvate dehydrogenase, pyruvate decarboxylase, and α-ketoglutarate dehydrogenase [PMID 15326535]. Its discovery followed from the original early research on the anti-beriberi factor found in rice bran. Beriberi, a neurological disease, was particularly prevalent in Asia, where the refining of rice resulted in the removal of the thiamine-containing husk. Thiamine is synthesized de novo by microorganisms, plants and some lower eukaryotes (e.g. Plasmodium), but not by higher eukaryotes, which must obtain it through their diet. About This Pathway The thiamine biosynthesis pathway illustrated here has been most extensively studied in the yeast Saccharomyces cerevisiae and the plant Arabidopsis thaliana col. Thiamine phosphate is formed by the coupling of two moieties, the pyrimidine 4-amino-2-methyl-5-(diphosphomethyl)pyrimidine and the thiazole 4-methyl-5-(2-phosphooxyethyl)thiazole, which are produced by two different pathways. In eukaryotes thiamine phosphate is first dephosphorylated intothiamine, which is diphosphorylated to thiamine diphosphate, the activive form of thiamine. The occurrence of thiamine triphosphate in plants has also been demonstrated; however the physiological function of that compound remains to be shown [PMID 12943234]. While many of the enzymes involved in eukaryotic thiamine biosynthesis have been identified, most of the enzymes have not been extensively characterized at a biochemical level. Moreover, several steps in the pathway require further clarification. For example, the source of the sulfur in thiazole has not been identified, and the gene encoding the putative TMP phosphatase has not been discovered. The subcellular compartmentalization of thiamine biosynthesis is also a subject of on-going investigation. The Arabidopsis proteins TH1, ThiC, and TH1 all localize to the chloroplasts [PMID 18048325, 18332905, 17174261, 11575719], but THI1 can also localize to the mitochondria [PMID 11575719]. The downstream TPK1 and TPK2 enzymes are both cytosolic in Arabidopsis [PMID 17611796], suggesting that intermediates in the vitamin B1 biosynthesis pathway may need to be transported out of organelles for thiamine diphosphate synthesis to be completed. In addition, because TPP is used as a cofactor for enzymes present in different organelles, TPP transporters likely exist as well [PMID 17611796].
